A KEGG organism pathway
Organism: Mycobacterium antarcticum (Prokaryotes > Bacteria > Actinomycetota > Mycolicibacterium)
Derived from the reference map by orthology, which does not show that the pathway is active here.
Only part of this genome's gene assignments is listed here.

[Reaction sequence 1 (genes listed for only part of it)]
(1) Sulfur-carrier protein => Adenylyl-[sulfur-carrier protein]. Reaction R07459.
(2) Adenylyl-[sulfur-carrier protein] => Thiocarboxy-[sulfur-carrier protein]. Reaction R07461.
(3) New starting compound: Glycine => Iminoglycine. Glycine + Oxygen <=> Iminoglycine + Hydrogen peroxide (R07463, EC 1.4.3.19). Catalysed by glycine oxidase: thiO (TUM20985_51540).
(4) 1-Deoxy-D-xylulose 5-phosphate + Iminoglycine + Thiocarboxy-[sulfur-carrier protein] => 2-[(2R,5Z)-2-Carboxy-4-methylthiazol-5(2H)-ylidene]ethyl phosphate. 1-Deoxy-D-xylulose 5-phosphate + Iminoglycine + Thiocarboxy-[sulfur-carrier protein] <=> 2-[(2R,5Z)-2-Carboxy-4-methylthiazol-5(2H)-ylidene]ethyl phosphate + Sulfur-carrier protein + 2 H2O (R10247, EC 2.8.1.10). Catalysed by thiazole synthase: thiG (TUM20985_51520).
(5) 2-[(2R,5Z)-2-Carboxy-4-methylthiazol-5(2H)-ylidene]ethyl phosphate => 2-(2-Carboxy-4-methylthiazol-5-yl)ethyl phosphate. Reaction R09977.
(6) New starting compound: Aminoimidazole ribotide => 4-Amino-2-methyl-5-(phosphooxymethyl)pyrimidine. Reaction R03472.
(7) 4-Amino-2-methyl-5-(phosphooxymethyl)pyrimidine => 4-Amino-5-hydroxymethyl-2-methylpyrimidine diphosphate. ATP + 4-Amino-2-methyl-5-(phosphooxymethyl)pyrimidine <=> ADP + 4-Amino-5-hydroxymethyl-2-methylpyrimidine diphosphate (R04509, EC 2.7.4.7). Catalysed by hydroxymethylpyrimidine/phosphomethylpyrimidine kinase: thiD (TUM20985_51260).
(8) 4-Amino-5-hydroxymethyl-2-methylpyrimidine diphosphate + 2-(2-Carboxy-4-methylthiazol-5-yl)ethyl phosphate => Thiamin monophosphate. 4-Amino-5-hydroxymethyl-2-methylpyrimidine diphosphate + 2-(2-Carboxy-4-methylthiazol-5-yl)ethyl phosphate <=> Thiamin monophosphate + Diphosphate + CO2 (R10712, EC 2.5.1.3). Catalysed by thiamine-phosphate pyrophosphorylase: thiE (TUM20985_51550).
(9) Thiamin monophosphate => Thiamin diphosphate. ATP + Thiamin monophosphate <=> ADP + Thiamin diphosphate (R00617, EC 2.7.4.16). Catalysed by thiamine-monophosphate kinase: thiL (TUM20985_37340).

[Reaction sequence 2 (genes listed for only part of it)]
(1) 5-(2-Hydroxyethyl)-4-methylthiazole => 4-Methyl-5-(2-phosphooxyethyl)thiazole. Reaction R04448.
(2) New starting compound: 4-Amino-5-hydroxymethyl-2-methylpyrimidine => 4-Amino-2-methyl-5-(phosphooxymethyl)pyrimidine. ATP + 4-Amino-5-hydroxymethyl-2-methylpyrimidine <=> ADP + 4-Amino-2-methyl-5-(phosphooxymethyl)pyrimidine (R03471, EC 2.7.1.49). Catalysed by hydroxymethylpyrimidine/phosphomethylpyrimidine kinase: thiD.
(3) 4-Amino-2-methyl-5-(phosphooxymethyl)pyrimidine => 4-Amino-5-hydroxymethyl-2-methylpyrimidine diphosphate. Reaction R04509 (thiD), as in step 7 of reaction sequence 1.
(4) 4-Amino-5-hydroxymethyl-2-methylpyrimidine diphosphate + 4-Methyl-5-(2-phosphooxyethyl)thiazole => Thiamin monophosphate. 4-Amino-5-hydroxymethyl-2-methylpyrimidine diphosphate + 4-Methyl-5-(2-phosphooxyethyl)thiazole <=> Diphosphate + Thiamin monophosphate (R03223, EC 2.5.1.3). Catalysed by thiamine-phosphate pyrophosphorylase: thiE.

[Further reactions]
- Thiamin diphosphate => Thiamin triphosphate. Thiamin diphosphate + ADP <=> Thiamin triphosphate + AMP (R11319, EC 2.7.4.3). Catalysed by adenylate kinase: adk (TUM20985_46610).
- D-Glyceraldehyde 3-phosphate + Pyruvate => 1-Deoxy-D-xylulose 5-phosphate. Pyruvate + D-Glyceraldehyde 3-phosphate <=> 1-Deoxy-D-xylulose 5-phosphate + CO2 (R05636, EC 2.2.1.7). Catalysed by 1-deoxy-D-xylulose-5-phosphate synthase: dxs (TUM20985_34480).

Name of this pathway: Thiamine metabolism - Mycobacterium antarcticum
KEGG pathway myq00730
Class: Metabolism > Metabolism of cofactors and vitamins
